Organism: Setaria italica
Source: MapMan bin assignment (PLAZA 5.0)

Patterning factor (1):
Seita.9G028600

Patterning factor (1):
Seita.8G138700

Primexine deposition factor (1):
Seita.3G099300

MapMan bin: Cell wall organisation > sporopollenin > exine wall formation
Identifier: 21.8.3
Parent bin: Cell wall organisation > sporopollenin
Child terms with annotated genes: Cell wall organisation > sporopollenin > exine wall formation > exine patterning factor (DEX1) (1); Cell wall organisation > sporopollenin > exine wall formation > exine patterning factor (NEF1) (1); Cell wall organisation > sporopollenin > exine wall formation > primexine deposition factor (NPU) (1)
